o-diquinones biosynthesis

Organism: Nelumbo nucifera
Source: SacredlotusCyc enzyme list, placed on PMN pathways by enzyme name (computationally predicted pathway/genome database)

Reaction steps:
1. 2 catechol + dioxygen => 2 H2O + 2 1,2-benzoquinone (EC 1.10.3.1; CATECHOL-OXIDASE-RXN)
   enzyme: catechol oxidase, encoded by LOC104586461, LOC104588895, LOC104588897

Genes (3): LOC104586461, LOC104588895, LOC104588897

Identifier: PWY-6752
Synonyms: biosynthesis of o-diquinones; fruit browning
Pathway class: Aromatic Compound Biosynthesis
Expected taxonomic range: Embryophyta
Expected taxonomic range: Embryophyta
References: PMID 20039636, 7948897, 15826049, 7678763, 8098228

Summary (from the reference record of this pathway):
One of the reasons for fruit browning is the catalytic oxidation of phenolic substrates by polyphenoloxidase (PPO). Polyphenol oxidases catalyze two distinct reactions: the hydroxylation of monophenols to o-diphenols (EC 1.14.18.1), and the dehydrogenation of o-dihydroxyphenols to o-quinones (EC 1.10.3.1). The products of the latter reaction are strong electrophiles that autoxidize, forming melanin, and are also capable of covalently modifying and crosslinking a variety of cellular nucleophiles. The formation of quinone adducts, usually brown or black, is the primary effect of PPO on fruit browning [PMID 7678763]. Some PPO endogenous substrates that have been identified in the pericarp tissues include flavan-3-ols and their dimers in lychee and longan, proanthocyanidins, (+)-catechin, and phlorizin in apple, dopamine in banana, and (-)-epicatechin and proanthocyanidin A2 in rambutan [PMID 20722899]. This pathway shows the biosynthesis of a typical o-diquinone, 1,2-benzoquinone, by the action of catechol oxidases in potato tubers [PMID 7678763] and fruits of tomato plants [PMID 8098228]. In tomato the PPOs belong to a gene family of seven members. They fall into three structural classes and all are located on chromosome 8. The PPOs encode copper-binding sites typical of bacterial and fungal PPOs [PMID 8098228]. Understanding this pathway is crucial to finding ways of delaying or preventing browning, as pericarp browning of fruits has serious commercial implications for storage and transport
